A KEGG organism pathway
Organism: Rickettsia japonica (Prokaryotes > Bacteria > Alphaproteobacteria > Rickettsia)
The steps and any description are KEGG's general ones. This genome's genes are matched to them by orthology.

[Reaction sequence 1 (genes listed for only part of it)]
(1) Chorismate <=> 4-Hydroxybenzoate. Reaction R01302. No gene is listed for this step.
(2) 4-Hydroxybenzoate + all-trans-Polyprenyl diphosphate => 4-Hydroxy-3-polyprenylbenzoate. all-trans-Polyprenyl diphosphate + 4-Hydroxybenzoate <=> 4-Hydroxy-3-polyprenylbenzoate + Diphosphate (R05000, EC 2.5.1.39). Catalysed by 4-hydroxybenzoate polyprenyltransferase: ubiA (RJP_0791).
(3) 4-Hydroxy-3-polyprenylbenzoate => 2-Polyprenylphenol. 2-Polyprenylphenol + CO2 <=> 4-Hydroxy-3-polyprenylbenzoate (R04985, EC 4.1.1.98). Catalysed by 4-hydroxy-3-polyprenylbenzoate decarboxylase: ubiD (RJP_0931); flavin prenyltransferase: ubiX (RJP_0595).
(4) 2-Polyprenylphenol => 2-Polyprenyl-6-hydroxyphenol. Reaction R08768. No gene is listed for this step.
(5) 2-Polyprenyl-6-hydroxyphenol => 2-Polyprenyl-6-methoxyphenol. 2-Polyprenyl-6-hydroxyphenol + S-Adenosyl-L-methionine <=> 2-Polyprenyl-6-methoxyphenol + S-Adenosyl-L-homocysteine (R08769, EC 2.1.1.222). Catalysed by 2-polyprenyl-6-hydroxyphenyl methylase / 3-demethylubiquinone-9 3-methyltransferase: ubiG (RJP_0681).
(6) 2-Polyprenyl-6-methoxyphenol => 2-Methoxy-6-all-trans-polyprenyl-1,4-benzoquinol. 2-Polyprenyl-6-methoxyphenol + Oxygen <=> 2-Methoxy-6-all-trans-polyprenyl-1,4-benzoquinol + H2O (R12658, EC 1.14.13.-). Catalysed by 2-octaprenyl-6-methoxyphenol hydroxylase: ubiH (RJP_0620).
(7) 2-Methoxy-6-all-trans-polyprenyl-1,4-benzoquinol => 5-Methoxy-2-methyl-3-(all-trans-polyprenyl)benzene-1,4-diol. S-Adenosyl-L-methionine + 2-Methoxy-6-all-trans-polyprenyl-1,4-benzoquinol <=> S-Adenosyl-L-homocysteine + 5-Methoxy-2-methyl-3-(all-trans-polyprenyl)benzene-1,4-diol (R09737, EC 2.1.1.201). Catalysed by demethylmenaquinone methyltransferase / 2-methoxy-6-polyprenyl-1,4-benzoquinol methylase: ubiE (RJP_0784).
(8) 5-Methoxy-2-methyl-3-(all-trans-polyprenyl)benzene-1,4-diol => 3-Demethylubiquinol. 5-Methoxy-2-methyl-3-(all-trans-polyprenyl)benzene-1,4-diol + Reduced acceptor + Oxygen <=> 3-Demethylubiquinol + Acceptor + H2O (R12067, EC 1.14.99.60). Catalysed by 3-demethoxyubiquinol 3-hydroxylase: coq7 (RJP_0197).
(9) 3-Demethylubiquinol => Ubiquinol. S-Adenosyl-L-methionine + 3-Demethylubiquinol <=> S-Adenosyl-L-homocysteine + Ubiquinol (R12657, EC 2.1.1.64). Catalysed by 2-polyprenyl-6-hydroxyphenyl methylase / 3-demethylubiquinone-9 3-methyltransferase: ubiG.

[Further reactions]
Demethylmenaquinol => Menaquinol. Demethylmenaquinol + S-Adenosyl-L-methionine <=> Menaquinol + S-Adenosyl-L-homocysteine (R09736, EC 2.1.1.163). Catalysed by demethylmenaquinone methyltransferase / 2-methoxy-6-polyprenyl-1,4-benzoquinol methylase: ubiE.
Links 2-Polyprenyl-3-methyl-6-methoxy-1,4-benzoquinone and 2-Polyprenyl-3-methyl-5-hydroxy-6-methoxy-1,4-benzoquinone. 2-Polyprenyl-3-methyl-6-methoxy-1,4-benzoquinone + Reduced acceptor + Oxygen <=> 2-Polyprenyl-3-methyl-5-hydroxy-6-methoxy-1,4-benzoquinone + Acceptor + H2O (R08775, EC 1.14.13.-). Catalysed by 3-demethoxyubiquinol 3-hydroxylase: coq7.
2-Polyprenyl-6-methoxyphenol + Oxygen <=> 2-Polyprenyl-6-methoxy-1,4-benzoquinone + H2O (R08773, EC 1.14.13.-). Catalysed by 2-octaprenyl-6-methoxyphenol hydroxylase: ubiH.
2-Polyprenyl-6-methoxy-1,4-benzoquinone + S-Adenosyl-L-methionine <=> 2-Polyprenyl-3-methyl-6-methoxy-1,4-benzoquinone + S-Adenosyl-L-homocysteine (R08774). Catalysed by demethylmenaquinone methyltransferase / 2-methoxy-6-polyprenyl-1,4-benzoquinol methylase: ubiE.

Name of this pathway: Ubiquinone and other terpenoid-quinone biosynthesis - Rickettsia japonica
KEGG pathway rja00130
Class: Metabolism > Metabolism of cofactors and vitamins
